Organism: Hydrocarboniphaga daqingensis. Proteins placed by automatic annotation (unreviewed entries).

Sub-pathway: protoheme from protoporphyrin-IX
Step 1 of 1: protoporphyrin ferrochelatase (EC 4.98.1.1); coproporphyrin ferrochelatase (EC 4.99.1.9). Genes: hemH (SAMN04488068_3070, A0A1M5RGH8)
  heme b + 2 H(+) = protoporphyrin IX + Fe(2+) [RHEA:22584]
  Fe-coproporphyrin III + 2 H(+) = coproporphyrin III + Fe(2+) [RHEA:49572]

Not placed at a step:
Other members. Genes: SAMN04488068_0955 (A0A1M5LKE2)

Pathway: protoheme biosynthesis (porphyrin-containing compound metabolism) in Hydrocarboniphaga daqingensis.
